Fatty acid beta-oxidation in Pedobacter puniceus

Class: Lipid metabolism. Proteins placed by automatic annotation (unreviewed entries).

Member: 3-hydroxyacyl-CoA dehydrogenase (EC 1.1.1.35). Genes: GJJ64_08235 (A0A7K0FPI8)
  a (3S)-3-hydroxyacyl-CoA + NAD(+) = a 3-oxoacyl-CoA + NADH + H(+) [RHEA:22432]
